Organism: Sphingobacterium allocomposti. Proteins placed by automatic annotation (unreviewed entries).

Sub-pathway: D-glyceraldehyde 3-phosphate and glycerone phosphate from D-glucose
Step 2 of 4: glucose-6-phosphate isomerase (EC 5.3.1.9). Genes: pgi (BC792_101341, A0A5S5DRY7)
  alpha-D-glucose 6-phosphate = beta-D-fructose 6-phosphate [RHEA:11816]
Step 3 of 4: 6-phosphofructokinase (EC 2.7.1.11). Genes: pfkA (BC792_13620, A0A5S5CXZ0), pfkA (BC792_10529, A0A5S5DNZ9)
  beta-D-fructose 6-phosphate + ATP = beta-D-fructose 1,6-bisphosphate + ADP + H(+) [RHEA:16109]
Step 4 of 4: fructose-bisphosphate aldolase (EC 4.1.2.13). Genes: BC792_12344 (A0A5S5D7C5)
  beta-D-fructose 1,6-bisphosphate = D-glyceraldehyde 3-phosphate + dihydroxyacetone phosphate [RHEA:14729]

Sub-pathway: D-glyceraldehyde 3-phosphate from glycerone phosphate
Step 1 of 1: triose-phosphate isomerase (EC 5.3.1.1). Genes: tpiA (BC792_1434, A0A5S5CSL4)
  D-glyceraldehyde 3-phosphate = dihydroxyacetone phosphate [RHEA:18585]

Sub-pathway: pyruvate from D-glyceraldehyde 3-phosphate
Step 2 of 5: phosphoglycerate kinase (EC 2.7.2.3). Genes: pgk (BC792_13038, A0A5S5CY84)
  (2R)-3-phosphoglycerate + ATP = (2R)-3-phospho-glyceroyl phosphate + ADP [RHEA:14801]
Step 3 of 5: phosphoglycerate mutase (2,3-diphosphoglycerate-dependent) (EC 5.4.2.11); phosphoglycerate mutase (2,3-diphosphoglycerate-independent) (EC 5.4.2.12). Genes: gpmI (BC792_102135, A0A5S5DP45)
  (2R)-2-phosphoglycerate = (2R)-3-phosphoglycerate [RHEA:15901]
Step 4 of 5: phosphopyruvate hydratase (EC 4.2.1.11). Genes: eno (BC792_11429, A0A5S5DCN0)
  (2R)-2-phosphoglycerate = phosphoenolpyruvate + H2O [RHEA:10164]
Step 5 of 5: pyruvate kinase (EC 2.7.1.40). Genes: BC792_12542 (A0A5S5D340)
  pyruvate + ATP = phosphoenolpyruvate + ADP + H(+) [RHEA:18157]

Pathway: glycolysis (carbohydrate degradation) in Sphingobacterium allocomposti.
